Pathway: Mycolic acid biosynthesis - Leptotrichia wadei
KEGG pathway lwd00074
Organism: Leptotrichia wadei (Prokaryotes > Bacteria > Fusobacteriota > Leptotrichia)
Genes are placed on KEGG's reference pathway by orthology. The organism may not use every step.
Only part of this genome's gene assignments is listed here.
Class: Metabolism > Lipid metabolism

Mycolic acids are alpha-alkyl, beta-hydroxy long-chain fatty acids, which are essential components of the cell walls of mycobacteria and related bacteria such as Nocardia and Rhodococcus. The structures of mycolic acids are composed of a meromycolic chain and an alpha-branch. Functional groups and carbon chain lengths vary depending on the genus, species and strain levels of bacteria. Corynebacteria also synthesize mycolic acids, called corynomycolic acids, which are shorter and less modified than mycobacterial mycolic acids. In mycobacteria, the biosynthetic pathway starts with de novo synthesis and elongation of fatty acids by FAS I and FAS II, respectively. FAS II products undergo further elongation, desaturation and modification to produce meromycolic acids, while carboxylation of very-long-chain acyl-CoA further elongated by FAS I yields carboxyacyl-CoA (alpha-branch). Mycolic beta-ketoester formed by condensation of the activated meromycolic chain and the carboxylated acyl chain, upon reduction, leads to the mature mycolate, TMM (trehalose monomycolate). Mycolyltransferase (Ag85) then catalyzes the transfer of a mycolate from TMM to the cell wall arabinogalactan and to other TMMs to form mAGP and TDM (trehalose dimycolate), respectively.

Reactions
Malonyl-CoA + Acyl-carrier protein => Malonyl-[acyl-carrier protein]. Malonyl-CoA + Acyl-carrier protein <=> CoA + Malonyl-[acyl-carrier protein] (R01626, EC 2.3.1.39). Catalysed by [acyl-carrier-protein] S-malonyltransferase: JCM16777_0608.
Apo-[acyl-carrier protein] => Acyl-carrier protein. CoA + Apo-[acyl-carrier protein] <=> Adenosine 3',5'-bisphosphate + Acyl-carrier protein (R01625, EC 2.7.8.7). Catalysed by holo-[acyl-carrier protein] synthase: acpS (JCM16777_1881).
